A KEGG organism pathway
Organism: Legionella pneumophila Corby (Prokaryotes > Bacteria > other Gammaproteobacteria > Legionella)
Projected from a reference pathway through KEGG orthologs, so not all of it need apply to this organism.

Reaction sequence 1:
1) D-Fructose 6-phosphate => D-Glucosamine 6-phosphate. L-Glutamine + D-Fructose 6-phosphate <=> L-Glutamate + D-Glucosamine 6-phosphate (R00768, EC 2.6.1.16). Catalysed by glutamine---fructose-6-phosphate transaminase (isomerizing): LPC_3120.
2) D-Glucosamine 6-phosphate <=> alpha-D-Glucosamine 1-phosphate. alpha-D-Glucosamine 1-phosphate <=> D-Glucosamine 6-phosphate (R02060, EC 5.4.2.10). Catalysed by phosphoglucosamine mutase: mrsA (LPC_3080).
3) alpha-D-Glucosamine 1-phosphate => N-Acetyl-alpha-D-glucosamine 1-phosphate. Acetyl-CoA + alpha-D-Glucosamine 1-phosphate <=> CoA + N-Acetyl-alpha-D-glucosamine 1-phosphate (R05332, EC 2.3.1.157). Catalysed by bifunctional UDP-N-acetylglucosamine pyrophosphorylase / glucosamine-1-phosphate N-acetyltransferase: glmU (LPC_3161).
4) N-Acetyl-alpha-D-glucosamine 1-phosphate => UDP-N-acetyl-alpha-D-glucosamine. UTP + N-Acetyl-alpha-D-glucosamine 1-phosphate <=> Diphosphate + UDP-N-acetyl-alpha-D-glucosamine (R00416, EC 2.7.7.23). Catalysed by bifunctional UDP-N-acetylglucosamine pyrophosphorylase / glucosamine-1-phosphate N-acetyltransferase: glmU.
5) UDP-N-acetyl-alpha-D-glucosamine => UDP-N-acetyl-3-(1-carboxyvinyl)-D-glucosamine. Phosphoenolpyruvate + UDP-N-acetyl-alpha-D-glucosamine <=> UDP-N-acetyl-3-(1-carboxyvinyl)-D-glucosamine + Orthophosphate (R00660, EC 2.5.1.7). Catalysed by UDP-N-acetylglucosamine 1-carboxyvinyltransferase: murA (LPC_2448), LPC_2726.
6) UDP-N-acetyl-3-(1-carboxyvinyl)-D-glucosamine => UDP-N-acetylmuramate. UDP-N-acetylmuramate + NAD+ <=> UDP-N-acetyl-3-(1-carboxyvinyl)-D-glucosamine + NADH + H+ (R03191, EC 1.3.1.98). Catalysed by UDP-N-acetylmuramate dehydrogenase: murB (LPC_0528). Alternatively: UDP-N-acetylmuramate + NADP+ <=> UDP-N-acetyl-3-(1-carboxyvinyl)-D-glucosamine + NADPH + H+ (R03192, EC 1.3.1.98). Catalysed by UDP-N-acetylmuramate dehydrogenase: murB.

Reaction sequence 2:
1) D-Fructose 6-phosphate <=> D-Mannose 6-phosphate. D-Mannose 6-phosphate <=> D-Fructose 6-phosphate (R00772, EC 5.3.1.8). Catalysed by mannose-1-phosphate guanylyltransferase / mannose-6-phosphate isomerase: rfbA (LPC_3173).
2) D-Mannose 6-phosphate <=> D-Mannose 1-phosphate (R01818, EC 5.4.2.8). Catalysed by phosphomannomutase / phosphoglucomutase: algC (LPC_1992).
3) D-Mannose 1-phosphate <=> GDP-mannose. GTP + D-Mannose 1-phosphate <=> Diphosphate + GDP-mannose (R00885, EC 2.7.7.13). Catalysed by mannose-1-phosphate guanylyltransferase / mannose-6-phosphate isomerase: rfbA.

Reaction sequence 3 (genes listed for only part of it):
1) 1,6-Anhydro-N-acetyl-beta-muramate => N-Acetylmuramic acid 6-phosphate. ATP + 1,6-Anhydro-N-acetyl-beta-muramate + H2O <=> ADP + N-Acetylmuramic acid 6-phosphate (R12755, EC 2.7.1.170). Catalysed by anhydro-N-acetylmuramic acid kinase: LPC_0819.
2) N-Acetylmuramic acid 6-phosphate => N-Acetylmuramate. Reaction R11785. No gene is listed for this step.
3) N-Acetylmuramate => N-Acetylmuramic acid alpha-1-phosphate. N-Acetylmuramate + ATP <=> N-Acetylmuramic acid alpha-1-phosphate + ADP (R11024, EC 2.7.1.221). Catalysed by N-acetylmuramate 1-kinase: LPC_0375.
4) N-Acetylmuramic acid alpha-1-phosphate => UDP-N-acetylmuramate. N-Acetylmuramic acid alpha-1-phosphate + UTP <=> UDP-N-acetylmuramate + Diphosphate (R11025, EC 2.7.7.99). Catalysed by N-acetyl-alpha-D-muramate 1-phosphate uridylyltransferase: LPC_0374.

Reaction sequence 4 (genes listed for only part of it):
1) alpha-D-Glucose => alpha-D-Glucose 6-phosphate. ATP + alpha-D-Glucose <=> ADP + alpha-D-Glucose 6-phosphate (R01786, EC 2.7.1.2). Catalysed by glucokinase: glk (LPC_2924).
2) alpha-D-Glucose 6-phosphate <=> D-Glucose 1-phosphate. D-Glucose 1-phosphate <=> alpha-D-Glucose 6-phosphate (R00959, EC 5.4.2.2). Catalysed by phosphomannomutase / phosphoglucomutase: algC.
3) D-Glucose 1-phosphate <=> UDP-glucose. Reaction R00289. No gene is listed for this step.

Further reactions:
- Chitin => N-Acetyl-D-glucosamine. Chitin + H2O <=> N-Acetyl-D-glucosamine + Chitin (R01206, EC 3.2.1.14). Catalysed by chitinase: LPC_1682.
- N-Acetyl-D-glucosamine => N-Acetyl-alpha-D-glucosamine 1-phosphate. N-Acetyl-D-glucosamine + ATP <=> N-Acetyl-alpha-D-glucosamine 1-phosphate + ADP (R08968, EC 2.7.1.162, 2.7.1.-). Catalysed by N-acetylmuramate 1-kinase: LPC_0375.
- Chitin => Chitobiose. Chitin + H2O <=> Chitobiose + Chitin (R02334, EC 3.2.1.14). Catalysed by chitinase: LPC_1682.
- Chitobiose => N-Acetyl-D-glucosamine. Chitobiose + H2O <=> 2 N-Acetyl-D-glucosamine (R00022, EC 3.2.1.52). Catalysed by beta-N-acetylhexosaminidase: LPC_0658, LPC_2408.
- alpha-D-Glucose 6-phosphate <=> beta-D-Fructose 6-phosphate (R02740, EC 5.3.1.9). Catalysed by glucose-6-phosphate isomerase: pgi (LPC_2533).
- alpha-D-Glucose 6-phosphate <=> D-Fructose 6-phosphate (R13199, EC 5.3.1.9). Catalysed by glucose-6-phosphate isomerase: pgi.
- D-Glucose 1-phosphate => dTDP-glucose. dTTP + D-Glucose 1-phosphate <=> Diphosphate + dTDP-glucose (R02328, EC 2.7.7.24). Catalysed by glucose-1-phosphate thymidylyltransferase: rmlA (LPC_2532).

Compounds on the reference map, across all species:
UDP-glucose; D-Glucose; UDP-N-acetyl-alpha-D-glucosamine; UDP-alpha-D-galactose; D-Fructose 6-phosphate; D-Fructose; GDP-mannose; D-Glucose 1-phosphate; N-Acetyl-D-glucosamine; D-Mannose; UDP-glucuronate; D-Xylose; UDP-D-xylose; D-Glucuronate; UDP-N-acetyl-D-galactosamine; D-Arabinose; L-Arabinose; alpha-D-Glucose; D-Mannose 6-phosphate; GDP-L-fucose; D-Glucosamine; D-Galacturonate; D-Glucosamine 6-phosphate; N-Acetyl-D-glucosamine 6-phosphate; GDP-glucose; alpha-D-Galactose 1-phosphate; Chitin; ADP-glucose; CDP-glucose; UDP-D-galacturonate; D-Mannose 1-phosphate; N-Acetyl-D-mannosamine; alpha-D-Glucose 6-phosphate; Pectin; Chitosan; dTDP-glucose; UDP-L-arabinose; GDP-D-mannuronate; alpha-D-Galactose; L-Fucose; UDP-N-acetylmuramate; N-Acetyl-D-galactosamine; UDP-N-acetyl-D-mannosamine; UDP-apiose; Chitobiose; D-Galactosamine; GDP-L-galactose; 1,4-beta-D-Xylan; Arabinan; N-Acetylmuramate; L-Fucose 1-phosphate; UDP-alpha-D-galactofuranose; alpha-D-Xylose 1-phosphate; beta-L-Arabinose 1-phosphate; 1-Phospho-alpha-D-galacturonate; N-Acetyl-D-mannosamine 6-phosphate; N-Acetyl-alpha-D-glucosamine 1-phosphate; UDP-N-acetyl-3-(1-carboxyvinyl)-D-glucosamine; D-Glucuronate 1-phosphate; D-Glucosaminide; alpha-D-Glucosamine 1-phosphate; N-Acetyl-D-galactosamine 6-phosphate; D-Galactosamine 6-phosphate; UDP-6-sulfoquinovose; GDP-L-gulose; alpha-D-Arabinopyranose 1-phosphate; N-Acetylmuramic acid 6-phosphate; GDP-D-arabinopyranose; N-Acetyl-alpha-D-galactosamine 1-phosphate; UDP-L-arabinofuranose; 1,6-Anhydro-N-acetyl-beta-muramate; N-Acetylmuramic acid alpha-1-phosphate; alpha-D-Galactosamine 1-phosphate

The pathway described above: Amino sugar and nucleotide sugar metabolism - Legionella pneumophila Corby
KEGG pathway lpc00520
Class: Metabolism > Glycan biosynthesis and metabolism

Modules complete in this genome:
- UDP-GlcNAc biosynthesis, prokaryotes, Fru-6P => UDP-GlcNAc (M00909)
- UDP-MurNAc biosynthesis, Fru-6P => UDP-MurNAc (M00995)
- GDP-Man biosynthesis, Fru-6P => GDP-Man (M01000)

Related pathways:
- Glycolysis / Gluconeogenesis; Fructose and mannose metabolism; Galactose metabolism; Starch and sucrose metabolism; Streptomycin biosynthesis; Polyketide sugar unit biosynthesis; Acarbose and validamycin biosynthesis; Lipopolysaccharide biosynthesis; Biosynthesis of various nucleotide sugars; Peptidoglycan biosynthesis
